Organism: Malus domestica
Source: MapMan bin assignment (PLAZA 5.0)

Core components (16):
MD02G1231000 MD04G1225500 MD05G1204700 MD05G1312000 MD06G1206600 MD07G1081800 MD08G1116300 MD09G1244000 MD10G1191800 MD10G1291500 MD12G1242500 MD13G1205400 MD14G1217300 MD15G1096000 MD16G1207100 MD17G1235900

Associated factors (27):
MD04G1174500, MD08G1249900, MD05G1352300, MD15G1213200, MD11G1102700, MD09G1186300, MD15G1052900, MD03G1051600, MD08G1069100, MD04G1154200, MD12G1167600, MD17G1171200, MD12G1188100, MD05G1059600, MD11G1053700, MD02G1086000, MD10G1302500, MD15G1444600, MD10G1326300, MD11G1053500, MD07G1222500, MD17G1102500, MD01G1153500, MD10G1067700, MD16G1275400,
MD05G1324700, MD09G1112400

MapMan bin: Chromatin organisation > post-translational histone modification > PRC1 bifunctional histone ubiquitination and methylation reader complex
Identifier: 12.3.6
Parent bin: Chromatin organisation > post-translational histone modification
Child terms with annotated genes: Chromatin organisation > post-translational histone modification > PRC1 bifunctional histone ubiquitination and methylation reader complex > core components (16); Chromatin organisation > post-translational histone modification > PRC1 bifunctional histone ubiquitination and methylation reader complex > associated factors (27)
